Cholesterol metabolism in Megasphaera paucivorans DSM 16981
Subsystem of AGORA2 Megasphaera paucivorans DSM 16981, a genome-scale metabolic model of Megasphaera paucivorans DSM 16981, version 2.01. It holds 4 reactions and 4 genes.
Reactions are grouped by the subsystem they have in other AGORA2 strains.

1. Dimethylallyltranstransferase, EC 2.5.1.1
   Dimethylallyl diphosphate + Isopentenyl diphosphate => Geranyl diphosphate + Diphosphate  (cytoplasm)
   Genes: unknown genes and BLR11_RS04040 and unknown gene

2. Geranyltranstransferase, EC 2.5.1.10
   Geranyl diphosphate + Isopentenyl diphosphate => Farnesyl diphosphate + Diphosphate  (cytoplasm)
   Genes: unknown genes and BLR11_RS04040

3. Farnesyltranstransferase, EC 2.5.1.29
   Farnesyl diphosphate + Isopentenyl diphosphate => 2-trans,6-trans,10-trans-geranylgeranyl diphosphate(3-) + Diphosphate  (cytoplasm)
   Genes: BLR11_RS06545 or BLR11_RS12500

4. Farnesyltranstransferase (Trans, Trans, Cis-Geranylgeranyl Diphosphate-Generating), EC 2.5.1.-
   Farnesyl diphosphate + Isopentenyl diphosphate => Diphosphate + trans,trans,cis-Geranylgeranyl diphosphate  (cytoplasm)
   Genes: BLR11_RS02680